# Circadian rhythm - fly - Colossoma macropomum (tambaqui)
KEGG pathway cmao04711
Organism: Colossoma macropomum (tambaqui) (Eukaryotes > Animals > Fishes > Characiformes)
Derived from the reference map by orthology, which does not show that the pathway is active here.
Class: Organismal Systems > Environmental adaptation

Interactions and regulation (reference wiring, genes placed by orthology)
  csnk1e/118804519 [CSNK1E] phosphorylates per2/118796683 [PER2].
  per2/118796683 [PER2] activates the complex of csnk1e/118804519 [CSNK1E] + per2/118796683 [PER2].
  The complex of csnk1e/118804519 [CSNK1E] + per2/118796683 [PER2] changes state to the complex of csnk1e/118804519 [CSNK1E] + per2/118796683 [PER2].
  The complex of csnk1e/118804519 [CSNK1E] + per2/118796683 [PER2] changes state to the complex of csnk1e/118804519 [CSNK1E] + per2/118796683 [PER2].
  The complex of csnk1e/118804519 [CSNK1E] + per2/118796683 [PER2] inhibits the complex of bmal1a/bmal1b + clocka/clockb.
  The complex of bmal1a/bmal1b + clocka/clockb induces expression of per2/118796683 [PER2] and hlfa group (hlfa, dbpa, hlfb, dbpb).
  hlfa group induces expression of clocka/clockb and bmal1a/bmal1b.
  The complex of lsm12a/lsm12b + atxn2l/atxn2/118809714 [ATXN2] indirectly activates per2/118796683 [PER2].

Genes
  clocka (118815394): circadian locomoter output cycles protein kaput [K02223; EC 2.3.1.48]
  clockb (118816584): clock circadian regulator b isoform X1 [K02223; EC 2.3.1.48]
  bmal1a (118806714): aryl hydrocarbon receptor nuclear translocator-like protein 1 [K02296]
  bmal1b (118818766): aryl hydrocarbon receptor nuclear translocator-like protein 1 [K02296]
  per2 (118796671): period circadian protein homolog 2 isoform X1 [K02633]
  118796683: period circadian protein homolog 1-like isoform X1 [K02633]
  gsk3bb (118797845): glycogen synthase kinase 3 beta, genome duplicate b isoform X1 [K03083; EC 2.7.11.26]
  gsk3ba (118808207): glycogen synthase kinase-3 beta isoform X1 [K03083; EC 2.7.11.26]
  csnk1e (118800242): casein kinase I isoform X1 [K08960; EC 2.7.11.1]
  118804519: casein kinase I [K08960; EC 2.7.11.1]
  hlfa (118805342): hepatic leukemia factor [K09057]
  dbpa (118806006): hepatic leukemia factor [K09057]
  hlfb (118809334): hepatic leukemia factor [K09057]
  dbpb (118825068): hepatic leukemia factor [K09057]
  118809714: ataxin-2 [K23625]
  atxn2l (118821853): ataxin-2 [K23625]
  atxn2 (118826939): ataxin-2 [K23625]
  lsm12a (118806069): protein LSM12 [K23643]
  lsm12b (118809804): protein LSM12 [K23643]
